Carbohydrate-active enzymes of one genome, by CAZy family (locus or protein name [GenBank protein]).
Glycoside Hydrolases (GH) in 48 proteins; GlycosylTransferases (GT) in 55 proteins; Carbohydrate Esterases (CE) in 21 proteins; Carbohydrate-Binding Modules (CBM) in 5 proteins

GH2 (2): K0O64_15515 [QYL19930.1]; K0O64_05595 [QYL19741.1]
GH3 (1): K0O64_01590 [QYL17306.1]
GH5 (1): K0O64_08875 [QYL18588.1]
GH6 (2): K0O64_02845 [QYL17532.1]; K0O64_01420 [QYL19668.1]
GH13 (5): K0O64_15880 [QYL14680.1]; K0O64_21860 [QYL15706.1]; K0O64_13720 (TreY) [QYL19444.1]; K0O64_23520 (TreS) [QYL15987.1]; K0O64_19950 [QYL15381.1]
GH15 (2): K0O64_16465 [QYL14784.1]; K0O64_19285 [QYL20000.1]
GH16 (5): K0O64_02190 [QYL17412.1]; K0O64_10655 [QYL19839.1]; K0O64_04385 [QYL19721.1]; K0O64_05470 [QYL19735.1]; K0O64_10650 [QYL18907.1]
GH18 (1): K0O64_11025 [QYL18976.1]
GH38 (1): K0O64_04875 [QYL17889.1]
GH39 (1): K0O64_23400 [QYL15970.1]
GH57 (1): K0O64_09560 [QYL18709.1]
GH63 (1): K0O64_29325 [QYL16994.1]
GH65 (2): K0O64_11855 (OtsB) [QYL19867.1]; K0O64_06690 [QYL18211.1]
GH76 (1): K0O64_02535 [QYL17475.1]
GH77 (2): K0O64_22775 (MalQ) [QYL15864.1]; K0O64_16315 (MalQ) [QYL14756.1]
GH178 (1): K0O64_14320 [QYL19554.1]
GH183 (4): K0O64_08525 [QYL18530.1]; K0O64_18485 [QYL15135.1]; K0O64_18865 [QYL15195.1]; K0O64_26895 [QYL16577.1]
GHnc (10): K0O64_28740 [QYL20190.1]; K0O64_17725 (fragment) [QYL14999.1]; K0O64_19610 [QYL20007.1]; K0O64_20785 [QYL15524.1]; K0O64_14955 [QYL14517.1]; K0O64_04470 [QYL17817.1]; K0O64_28890 [QYL20195.1]; K0O64_23125 [QYL15921.1]; K0O64_19605 [QYL15321.1]; K0O64_22630 [QYL15839.1]
GT1 (5): K0O64_13500 [QYL19405.1]; K0O64_15035 [QYL14530.1]; K0O64_03290 [QYL17611.1]; K0O64_01555 [QYL17300.1]; K0O64_11365 [QYL19034.1]
GT2 (15): K0O64_03915 [QYL17718.1]; K0O64_02870 [QYL17536.1]; K0O64_25480 [QYL16329.1]; K0O64_04785 [QYL17871.1]; K0O64_14210 [QYL19532.1]; K0O64_28045 [QYL16776.1]; K0O64_02940 [QYL17546.1]; K0O64_05100 (MftF) [QYL17931.1]; K0O64_02880 [QYL17538.1]; K0O64_27880 [QYL16747.1]; K0O64_28200 [QYL16801.1]; K0O64_07400 [QYL19776.1]; K0O64_12250 [QYL19181.1]; K0O64_26410 [QYL20138.1]; K0O64_04790 [QYL17872.1]
GT4 (12): K0O64_04770 [QYL17868.1]; K0O64_01505 [QYL17290.1]; K0O64_18145 [QYL15074.1]; K0O64_15755 [QYL19936.1]; K0O64_03615 (MshA) [QYL19707.1]; K0O64_14330 [QYL19556.1]; K0O64_04070 [QYL17748.1]; K0O64_12300 [QYL19189.1]; K0O64_07265 [QYL18312.1]; K0O64_22715 (GlgA) [QYL15854.1]; K0O64_09555 [QYL18708.1]; K0O64_04775 [QYL17869.1]
GT20 (1): K0O64_25640 [QYL16359.1]
GT26 (2): K0O64_02835 [QYL17530.1]; K0O64_02885 (fragment) [QYL17539.1]
GT28 (1): K0O64_17995 (MurG) [QYL19971.1]
GT35 (2): K0O64_21855 (GlgP) [QYL15705.1]; K0O64_15210 [QYL14562.1]
GT39 (1): K0O64_23285 [QYL15949.1]
GT51 (3): K0O64_26605 (Pona2) [QYL16529.1]; K0O64_28395 (Pona2) [QYL16834.1]; K0O64_29260 [QYL20203.1]
GT53 (3): K0O64_28095 [QYL16783.1]; K0O64_28100 [QYL16784.1]; K0O64_28105 [QYL16785.1]
GT81 (1): K0O64_22735 [QYL15857.1]
GT83 (1): K0O64_17305 [QYL14923.1]
GT85 (1): K0O64_28090 [QYL20173.1]
GT87 (3): K0O64_06365 [QYL18156.1]; K0O64_18100 [QYL15065.1]; K0O64_18965 [QYL19992.1]
GT89 (1): K0O64_28185 [QYL16798.1]
GT119 (2): K0O64_18000 (FtsW) [QYL15046.1]; K0O64_00110 [QYL17042.1]
GTnc (1): K0O64_11715 (AftC) [QYL19097.1]
CE1 (7): K0O64_28170 [QYL16795.1]; K0O64_28675 [QYL16883.1]; K0O64_28180 [QYL16797.1]; K0O64_09100 [QYL18628.1]; K0O64_28175 [QYL16796.1]; K0O64_08340 [QYL18501.1]; K0O64_15890 [QYL14682.1]
CE4 (3): K0O64_20375 [QYL20023.1]; K0O64_08820 [QYL19811.1]; K0O64_05940 [QYL18079.1]
CE5 (8): K0O64_25720 [QYL16371.1]; K0O64_22960 [QYL15891.1]; K0O64_25750 [QYL20129.1]; K0O64_22950 [QYL15889.1]; K0O64_22945 [QYL20077.1]; K0O64_15010 [QYL19921.1]; K0O64_08505 [QYL18527.1]; K0O64_22955 [QYL15890.1]
CE9 (1): K0O64_28665 (NagA) [QYL16881.1]
CE14 (2): K0O64_05865 (McA) [QYL18067.1]; K0O64_22855 (MshB) [QYL15875.1]
CBM2+CBM2+GH5 (1): K0O64_00590 [QYL17129.1]
CBM48+GH13 (4): K0O64_21865 (GlgB) [QYL15707.1]; K0O64_00715 (GlgX) [QYL17153.1]; K0O64_13715 (TreZ) [QYL19443.1]; K0O64_13725 (GlgX) [QYL19445.1]

The entry described above is Mycolicibacterium pallens JCM 16370.